Glucocorticoid biosynthesis

Organism: Drosophila melanogaster
Source: Reactome R-DME-194002; GO: glucocorticoid biosynthetic process (GO:0006704)

Inferred computationally, by protein orthology, from the curated human pathway; names of forms and residue numbers follow that pathway's proteins.

References, PMID: 15583024

Part of: Metabolism of steroid hormones

Steps, following the curated links (steps without a link are placed after those that make their inputs):

Reaction 1: 17-hydroxypregnenolone + NAD+ => pregn-5-ene-3,20-dione-17-ol + NADH + H+
NAD + 17aHPREG → NADH + pregn-5-ene-3,20-dione-17-ol + H+
Location: cytosol
Enzyme or catalyst: 3-beta-HSD [endoplasmic reticulum membrane], 3-beta-hydroxy-Delta5-steroid dehydrogenase (NAD+) activity (EC 1.1.1.145)
Where:
  17aHPREG = 17alpha-hydroxypregnenolone
  pregn-5-ene-3,20-dione-17-ol = 17alpha-hydroxypregn-5-ene-3,20-dione
  3-beta-HSD = any of HSD3B1 homodimer, HSD3B2 homodimer
  HSD3B1 homodimer = complex of 2 HSD3B1 (CG7724)
  HSD3B2 homodimer = complex of 2 HSD3B2 (CG7724)
References, PMID: 12832414, 1944309, 2770297, 2243100
Next: step 2

Reaction 2: Pregn-5-ene-3,20-dione-17-ol isomerizes to 17-hydroxyprogesterone
pregn-5-ene-3,20-dione-17-ol → 17aHPROG
Location: cytosol
Enzyme or catalyst: 3-beta-HSD [endoplasmic reticulum membrane], steroid Delta-isomerase activity (EC 5.3.3.1)
Where:
  17aHPROG = 17alpha-hydroxyprogesterone
References, PMID: 2243100

Reaction 3: HSD11B2,HSD11B1 dimer oxidise CORT to COR
NADP+ + CORT → NADPH + COR + H+
Location: cytosol
Enzyme or catalyst: Dmel\CG8888(1-405) [endoplasmic reticulum membrane], 11-beta-hydroxysteroid dehydrogenase (NAD+) activity
Where:
  CORT = cortisol
  COR = cortisone
References, PMID: 1885595, 2889032

Reaction 4: Corticosteroids bind to CBG in blood
Homologues of SERPINA6 + Corticosteroids → CBG:Corticosteroids
Location: extracellular region
Enzyme or catalyst: Homologues of SERPINA6, molecular carrier activity
Where:
  Homologues of SERPINA6 = any of Spn43Ab(23-405), Spn28Da(23-405), Spn53F(23-405), Spn43Aa(23-405), Spn42Dd(23-405), Spn43Ad(23-405), Spn42De(23-405), Spn38F(23-405), Spn28F(23-405), Spn28Db(23-405), Spn28B(23-405), Acp76A(23-405)
  Corticosteroids = any of DOC, ALDO, CORT, P4
  DOC = 11-deoxycorticosterone
  ALDO = aldosterone
  P4 = progesterone
  CBG:Corticosteroids = complex of Homologues of SERPINA6, Corticosteroids
References, PMID: 3299377, 7195404

Members (14): Acp76A, CG7724, CG8888, Spn28B, Spn28Da, Spn28Db, Spn28F, Spn38F, Spn42Dd, Spn42De, Spn43Aa, Spn43Ab, Spn43Ad, Spn53F